L-serine biosynthesis in Solitalea koreensis

Class: Amino-acid biosynthesis. Proteins placed by automatic annotation (unreviewed entries).

Sub-pathway: L-serine from 3-phospho-D-glycerate
Step 2 of 3: phosphoserine transaminase (EC 2.6.1.52). Genes: serC (SAMN06265350_11616, A0A521EJZ8)
  O-phospho-L-serine + 2-oxoglutarate = 3-phosphooxypyruvate + L-glutamate [RHEA:14329]
  4-(phosphooxy)-L-threonine + 2-oxoglutarate = (R)-3-hydroxy-2-oxo-4-phosphooxybutanoate + L-glutamate [RHEA:16573]
